phaeogem Pleurocladia lacustris: monoacylglycerol metabolism (yeast)
Organism: Pleurocladia lacustris
4 reactions and 24 genes.

1. acylglycerol lipase
   2-oleoylglycerol + H2O → glycerol + oleate + H+  (cytosol)
   Genes: (P_lacustris_contig110_839_1) or (P_lacustris_contig143_2993_1 and P_lacustris_contig143_2992_1) or (P_lacustris_contig111_901_1) or (P_lacustris_contig316_8783_1) or (P_lacustris_contig1567_3715_1) or (P_lacustris_contig1139_1096_1) or (P_lacustris_contig404_10067_1) or (P_lacustris_contig316_8783_1 and P_lacustris_contig143_2993_1 and P_lacustris_contig143_2992_1) or (P_lacustris_contig179_4809_1) or (P_lacustris_contig143_2993_1) or (P_lacustris_contig29_8342_1) or (P_lacustris_contig385_9777_1) or (P_lacustris_contig1715_4507_1) or (P_lacustris_contig211_6179_1 and P_lacustris_contig211_6180_1) or (P_lacustris_contig211_6179_1) or (P_lacustris_contig590_12406_1) or (P_lacustris_contig392_9883_1) or (P_lacustris_contig241_7249_1)

2. acylglycerol lipase
   1-oleoyl-sn-glycerol + H2O → glycerol + oleate + H+  (cytosol)
   Genes: (P_lacustris_contig29_8342_1) or (P_lacustris_contig385_9777_1) or (P_lacustris_contig110_839_1) or (P_lacustris_contig1715_4507_1) or (P_lacustris_contig211_6179_1 and P_lacustris_contig211_6180_1) or (P_lacustris_contig1567_3715_1) or (P_lacustris_contig316_8783_1) or (P_lacustris_contig179_4809_1) or (P_lacustris_contig1139_1096_1) or (P_lacustris_contig111_901_1) or (P_lacustris_contig143_2993_1) or (P_lacustris_contig143_2993_1 and P_lacustris_contig143_2992_1) or (P_lacustris_contig211_6179_1) or (P_lacustris_contig590_12406_1) or (P_lacustris_contig392_9883_1) or (P_lacustris_contig241_7249_1) or (P_lacustris_contig404_10067_1) or (P_lacustris_contig316_8783_1 and P_lacustris_contig143_2993_1 and P_lacustris_contig143_2992_1)

3. 2-monoacylglycerol acyltransferase
   2-oleoylglycerol + oleoyl-CoA → 1,2-dioleoylglycerol + CoA  (cytosol)
   Genes: (P_lacustris_contig162_3999_1) or (P_lacustris_contig1065_592_1) or (P_lacustris_contig302_8584_1) or (P_lacustris_contig1246_1787_1) or (P_lacustris_contig226_6736_1)

4. diacylglycerol kinase
   2-oleoylglycerol + CTP → 1-oleoyl-sn-glycerol 3-phosphate + CDP + H+  (cytosol)
   Genes: (P_lacustris_contig642_12991_1) or (P_lacustris_contig161_3941_1)

Genes: P_lacustris_contig110_839_1, P_lacustris_contig143_2993_1, P_lacustris_contig143_2992_1, P_lacustris_contig111_901_1, P_lacustris_contig316_8783_1, P_lacustris_contig1567_3715_1, P_lacustris_contig1139_1096_1, P_lacustris_contig404_10067_1, P_lacustris_contig179_4809_1, P_lacustris_contig29_8342_1, P_lacustris_contig385_9777_1, P_lacustris_contig1715_4507_1, P_lacustris_contig211_6179_1, P_lacustris_contig211_6180_1, P_lacustris_contig590_12406_1, P_lacustris_contig392_9883_1, P_lacustris_contig241_7249_1, P_lacustris_contig162_3999_1, P_lacustris_contig1065_592_1, P_lacustris_contig302_8584_1, P_lacustris_contig1246_1787_1, P_lacustris_contig226_6736_1, P_lacustris_contig642_12991_1, P_lacustris_contig161_3941_1